Organism: Zoysia japonica ssp. nagirizaki
Source: MapMan bin assignment (PLAZA 5.0)

Proton-translocating (11):
Zjn_sc00066.1.g02000.1.sm.mk Zjn_sc00007.1.g01960.1.sm.mk Zjn_sc00004.1.g12210.1.sm.mkhc Zjn_sc00023.1.g05230.1.sm.mkhc Zjn_sc00004.1.g02000.1.am.mk Zjn_sc00105.1.g00170.1.sm.mkhc Zjn_sc00069.1.g00420.1.sm.mk Zjn_sc00002.1.g12420.1.sm.mk Zjn_sc00193.1.g00190.1.am.mk Zjn_sc00003.1.g15410.1.am.mkhc Zjn_sc00003.1.g13690.1.am.mk

MapMan bin: Solute transport > primary active transport > P-type ATPase superfamily > P3 family
Identifier: 24.1.2.3
Parent bin: Solute transport > primary active transport > P-type ATPase superfamily
Child terms with annotated genes: Solute transport > primary active transport > P-type ATPase superfamily > P3 family > P3A-type proton-translocating ATPase (AHA) (11)
